One subsystem of AGORA2 Herbaspirillum huttiense NFYY 53159, a genome-scale metabolic model of Herbaspirillum huttiense NFYY 53159, version 2.01: 19 reactions and 34 genes.
Reactions are grouped by the subsystem they have in other AGORA2 strains.

reaction | equation | compartment | EC | gene rule | PMID
aldehyde dehydrogenase (aminoacetaldehyde, nad[c]) | Aminoacetaldehyde + H2O + NAD+ <-> Glycine + 2 H+ + NADH | cytoplasm | 1.2.1.3 | Herbaspirillum_huttiense_NFYY_53159__.RAST.CDS.4804 or Herbaspirillum_huttiense_NFYY_53159__.RAST.CDS.1372 or Herbaspirillum_huttiense_NFYY_53159__.RAST.CDS.2458 or Herbaspirillum_huttiense_NFYY_53159__.RAST.CDS.2026 or Herbaspirillum_huttiense_NFYY_53159__.RAST.CDS.993 or Herbaspirillum_huttiense_NFYY_53159__.RAST.CDS.1140 or Herbaspirillum_huttiense_NFYY_53159__.RAST.CDS.4200 or Herbaspirillum_huttiense_NFYY_53159__.RAST.CDS.3061 | -
Acetyl-CoA:carbon-dioxide ligase (ADP-forming) | Acetyl-CoA + Carboxybiotin-carboxyl-carrier protein -> Holocarboxylase (biotin covalent bound to Lys residue of apoC) + Malonyl-CoA | cytoplasm | 6.4.1.2 | Herbaspirillum_huttiense_NFYY_53159__.RAST.CDS.3506 and Herbaspirillum_huttiense_NFYY_53159__.RAST.CDS.1997 | -
2-Oxogluterate synthase | CO2 + NADH + Succinyl-CoA -> 2-Oxoglutarate + CoA + NAD+ | cytoplasm | 1.2.4.2, 1.8.1.4, 2.3.1.61 | Herbaspirillum_huttiense_NFYY_53159__.RAST.CDS.2843 or Herbaspirillum_huttiense_NFYY_53159__.RAST.CDS.3163 or Herbaspirillum_huttiense_NFYY_53159__.RAST.CDS.3161 or Herbaspirillum_huttiense_NFYY_53159__.RAST.CDS.3162 | -
alcohol dehydrogenase (glycerol) | D-Glyceraldehyde + H+ + NADH <-> Glycerol + NAD+ | cytoplasm | 1.1.1.1 | Herbaspirillum_huttiense_NFYY_53159__.RAST.CDS.4868 or Herbaspirillum_huttiense_NFYY_53159__.RAST.CDS.3926 or Herbaspirillum_huttiense_NFYY_53159__.RAST.CDS.48 or Herbaspirillum_huttiense_NFYY_53159__.RAST.CDS.4676 or Herbaspirillum_huttiense_NFYY_53159__.RAST.CDS.3037 or Herbaspirillum_huttiense_NFYY_53159__.RAST.CDS.198 or Herbaspirillum_huttiense_NFYY_53159__.RAST.CDS.909 | -
Lactaldehyde Dehydrogenase | H2O + (S)-lactaldehyde + NAD+ -> 2 H+ + L-lactate + NADH | cytoplasm | 1.2.1.22 | Herbaspirillum_huttiense_NFYY_53159__.RAST.CDS.886 | -
L-Lactate dehydrogenase, irreversible | 2 Ferricytochrome c + L-lactate -> 2 Ferrocytochrome C + 2 H+ + Pyruvate | cytoplasm | - | Herbaspirillum_huttiense_NFYY_53159__.RAST.CDS.1243 or Herbaspirillum_huttiense_NFYY_53159__.RAST.CDS.2864 | -
D-Lactate Dehydrogenase | D-lactate + NAD+ <-> H+ + NADH + Pyruvate | cytoplasm | 1.1.1.28 | Herbaspirillum_huttiense_NFYY_53159__.RAST.CDS.2767 | -
pyruvate oxidase | H2O + Pyruvate + Ubiquinone-8 -> Acetate + CO2 + Ubiquinol-8 | cytoplasm | 1.2.2.2 | Herbaspirillum_huttiense_NFYY_53159__.RAST.CDS.2476 | -
acetate kinase | Acetate + ATP <-> Acetyl phosphate + ADP | cytoplasm | 2.7.2.1 | Herbaspirillum_huttiense_NFYY_53159__.RAST.CDS.287 | -
phosphotransacetylase | Acetyl-CoA + phosphate <-> Acetyl phosphate + CoA | cytoplasm | 2.3.1.8 | Herbaspirillum_huttiense_NFYY_53159__.RAST.CDS.286 | -
L-Lactate dehydrogenase (ubiquinone) | L-lactate + Ubiquinone-8 -> Pyruvate + Ubiquinol-8 | cytoplasm | 1.1.2.3 | Herbaspirillum_huttiense_NFYY_53159__.RAST.CDS.1243 or Herbaspirillum_huttiense_NFYY_53159__.RAST.CDS.2864 | -
L-Lactate dehydrogenase (menaquinone) | L-lactate + Menaquinone 8 -> Menaquinol 8 + Pyruvate | cytoplasm | 1.1.2.3 | Herbaspirillum_huttiense_NFYY_53159__.RAST.CDS.2864 or Herbaspirillum_huttiense_NFYY_53159__.RAST.CDS.1243 | -
Malic Enzyme (NADP) | L-malate + NADP+ -> CO2 + NADPH + Pyruvate | cytoplasm | 1.1.1.40 | Herbaspirillum_huttiense_NFYY_53159__.RAST.CDS.3610 or Herbaspirillum_huttiense_NFYY_53159__.RAST.CDS.1163 | -
Methylglyoxal Synthase | Dihydroxyacetone phosphate -> methylglyoxal + phosphate | cytoplasm | 4.2.3.3 | Herbaspirillum_huttiense_NFYY_53159__.RAST.CDS.2309 | -
Lactoylglutathione Lyase | Reduced glutathione + methylglyoxal -> (R)-S-lactoylglutathionate(1-) | cytoplasm | 4.4.1.5 | Herbaspirillum_huttiense_NFYY_53159__.RAST.CDS.806 | -
Hydroxyacylglutathione Hydrolase | H2O + (R)-S-lactoylglutathionate(1-) -> Reduced glutathione + H+ + D-lactate | cytoplasm | 3.1.2.6 | Herbaspirillum_huttiense_NFYY_53159__.RAST.CDS.3669 | -
D-Lactate dehydrogenase irreversible | 2 Ferricytochrome c + D-lactate -> 2 Ferrocytochrome C + 2 H+ + Pyruvate | cytoplasm | 1.1.2.4, 1.1.2.5 | Herbaspirillum_huttiense_NFYY_53159__.RAST.CDS.2767 | -
D-lactate dehydrogenase | D-lactate + Ubiquinone-8 -> Pyruvate + Ubiquinol-8 | cytoplasm | 1.1.2.4 | Herbaspirillum_huttiense_NFYY_53159__.RAST.CDS.2767 | -
phosphoenolpyruvate carboxylase, reversible | H+ + Oxaloacetate + phosphate <-> CO2 + H2O + Phosphoenolpyruvate | cytoplasm | 4.1.1.31 | Herbaspirillum_huttiense_NFYY_53159__.RAST.CDS.3106 | -

Subsystem: Pyruvate metabolism